A KEGG organism pathway
Organism: Glycine soja (wild soybean) (Eukaryotes > Plants > Eudicots > Pea family)
Derived from the reference map by orthology, which does not show that the pathway is active here.

[Reaction sequence 1]
1) D-Glucose 1-phosphate => UDP-glucose. UTP + D-Glucose 1-phosphate <=> Diphosphate + UDP-glucose (R00289, EC 2.7.7.9). Catalysed by UTP---glucose-1-phosphate uridylyltransferase: 114381217, 114395914.
2) UDP-glucose => UDP-6-sulfoquinovose. UDP-glucose + Sulfite <=> UDP-6-sulfoquinovose + H2O (R05775, EC 3.13.1.1). Catalysed by UDP-sulfoquinovose synthase: 114400146, 114406665.
3) UDP-6-sulfoquinovose + 1,2-Diacyl-sn-glycerol => Sulfoquinovosyldiacylglycerol. UDP-6-sulfoquinovose + 1,2-Diacyl-sn-glycerol <=> Sulfoquinovosyldiacylglycerol + UDP (R06867). Catalysed by sulfoquinovosyltransferase: 114396789, 114406292, 114415679, 114420448.

[Further reactions]
* (2R)-3-Sulfolactate <=> 3-Sulfopyruvate. (2R)-3-Sulfolactate + NAD+ <=> 3-Sulfopyruvate + NADH + H+ (R07136, EC 1.1.1.37). Catalysed by malate dehydrogenase: 114371130, 114377770, 114381489; malate dehydrogenase: 114377201, 114379829, 114393002, 114410847, 114411857, 114416798, 114419443, 114421348, 114422694.

This pathway is Sulfoquinovose metabolism - Glycine soja (wild soybean).
KEGG pathway gsj00566

[Modules complete in this genome]
* Sulfoquinovosyldiacylglycerol (SQDG) biosynthesis, glucose-1P => SQDG (M01048)
